IL24: predicted functional interactions
Reactome functional interaction network. Organism: Homo sapiens.

IL24 has a predicted functional interaction (classifier score) with EIF2AK2 (0.89).